A KEGG organism pathway
Organism: Claveliimonas bilis (Prokaryotes > Bacteria > Clostridia > Claveliimonas)
Derived from the reference map by orthology, which does not show that the pathway is active here.

[Genes]
- secY (EUBC25_08670): protein translocase subunit SecY [K03076]
- EUBC25_11770: hypothetical protein [K03073]
- EUBC25_18120: protein translocase subunit SecG [K03075]
- EUBC25_03180: protein translocase subunit SecDF [K12257]
- EUBC25_25180: hypothetical protein [K03210]
- EUBC25_13930: hypothetical protein [K03217]
- secA (EUBC25_22200): protein translocase subunit SecA [K03070; EC 7.4.2.8]
- ffh (EUBC25_01750): signal recognition particle protein [K03106; EC 3.6.5.4]
- EUBC25_26090: hypothetical protein [K03110]
- EUBC25_01370: signal peptidase I [K03100; EC 3.4.21.89]
- EUBC25_01390: signal peptidase I [K03100; EC 3.4.21.89]
- EUBC25_14310: hypothetical protein [K03100; EC 3.4.21.89]
- EUBC25_20110: hypothetical protein [K03101; EC 3.4.23.36]
- EUBC25_27980: hypothetical protein [K03101; EC 3.4.23.36]

This pathway is Protein export - Claveliimonas bilis.
KEGG pathway cbil03060
Class: Genetic Information Processing > Folding, sorting and degradation
